Pathway: Sulfoquinovose metabolism - Bacillus toyonensis
KEGG pathway bty00566
Organism: Bacillus toyonensis (Prokaryotes > Bacteria > Bacilli > Bacillus)
Genes are placed on KEGG's reference pathway by orthology. The organism may not use every step.

[Reactions]
  (2S)-3-Sulfolactaldehyde => (S)-3-Sulfolactate. (2S)-3-Sulfolactaldehyde + NADP+ + H2O <=> (S)-3-Sulfolactate + NADPH + H+ (R11678, EC 1.2.1.97). Catalysed by 3-sulfolactaldehyde dehydrogenase: Btoyo_4873.
  Links (2S)-3-Sulfolactaldehyde and (S)-3-Sulfolactate. (2S)-3-Sulfolactaldehyde + NAD+ + H2O <=> (S)-3-Sulfolactate + NADH + H+ (R11677, EC 1.2.1.97). Catalysed by 3-sulfolactaldehyde dehydrogenase: Btoyo_4873.
  (2R)-3-Sulfolactate <=> 3-Sulfopyruvate. (2R)-3-Sulfolactate + NAD+ <=> 3-Sulfopyruvate + NADH + H+ (R07136, EC 1.1.1.37). Catalysed by malate dehydrogenase: Btoyo_1829.
